Trehalose biosynthesis in Nicotiana tabacum

Class: Glycan biosynthesis. Proteins placed by automatic annotation (unreviewed entries).

Member: trehalose-phosphatase (EC 3.1.3.12). Genes: NtTPP (D4QAK5), Q3ZTF5, LOC107762039 (A0A1S3X7H5), LOC107764344 (A0A1S3XF38), LOC107774260 (A0A1S3YAK0), LOC107783326 (A0A1S3Z603), LOC107790906 (A0A1S3ZVE2), LOC107793256 (A0A1S4A3C1), LOC107797277 (A0A1S4AG58), LOC107806733 (A0A1S4BBZ2), LOC107828979 (A0A1S4DEH8), LOC107832745 (A0A1S4DRP5)
  alpha,alpha-trehalose 6-phosphate + H2O = alpha,alpha-trehalose + phosphate [RHEA:23420]
Other members. Genes: LOC107814858 (A0A1W4G5U1), LOC107778255 (A0AC58TV50)
